A KEGG organism pathway
Organism: Coregonus clupeaformis (lake whitefish) (Eukaryotes > Animals > Fishes > other Teleostei) (part 1 of 2)
Genes are placed on KEGG's reference pathway by orthology. The organism may not use every step.

## Interactions and regulation (reference wiring, genes placed by orthology)
* 121535276 [TGFBR1] group (121535276 [TGFBR1], 121549724 [TGFBR1], 121569133 [TGFBR1], 121580966 [TGFBR1], 121536986 [TGFBR2], 121542581 [TGFBR2], 121555017 [TGFBR2], 121556728 [TGFBR2], 121571445 [TGFBR2], 121586338 [TGFBR2]) phosphorylates smad3b/121550213 [SMAD2]/121584646 [SMAD2].
* The complex of sh3kbp1/121569274 [SH3KBP1] + sh3gl3b group (sh3gl3b, sh3gl3a, sh3glb1a, sh3glb2b, 121533486 [SH3GL], 121535512 [SH3GL], 121540320 [SH3GL], 121554437 [SH3GL], 121580872 [SH3GL], 121581189 [SH3GL], 121550287 [SH3GLB2], 121584713 [SH3GLB2]) + cblb group (cblb, cblc, 121550913 [CBL], 121560841 [CBL], 121567354 [CBL], 121579371 [CBL]) binds pdgfra group (pdgfra, fgfr3, igf1ra, 121535557 [EGFR], 121549646 [EGFR], 121569195 [EGFR], 121581068 [EGFR], 121533963 [PDGFRA], 121553451 [FGFR2], 121568030 [FGFR2], 121556697 [FGFR3], 121550259 [FGFR4], 121579400 [FGFR4], 121555650 [IGF1R], 121576630 [IGF1R]).
* The complex of epn3a group (epn3a, 121532567 [EPN], 121542937 [EPN], 121551488 [EPN], 121556493 [EPN], 121562346 [EPN]) + eps15 group (eps15, 121533612 [EPS15], 121535112 [EPS15], 121535424 [EPS15], 121540243 [EPS15], 121576812 [EPS15], 121580825 [EPS15]) binds pdgfra group.
* The complex of clta group (clta, cltb, 121555762 [CLTB], 121558597 [CLTC], 121568035 [CLTC], 121573316 [CLTC], 121573560 [CLTC], 121579762 [CLTC], 121584982 [CLTC]) + ap2a1 group (ap2a1, ap2b1, 121572313 [AP2A], 123491232 [AP2A], 121551480 [AP2B1], 121535072 [AP2M1], 121561653 [AP2M1], 121567308 [AP2M1], 121580788 [AP2M1], 121560300 [AP2S1], 121567387 [AP2S1]) binds ehd2a/ehd2b.
* cblc group (cblb, cblc, nedd4l, traf6, smurf1, 121550913 [CBL], 121560841 [CBL], 121567354 [CBL], 121579371 [CBL], 121540889 [NEDD4], 121548293 [NEDD4], 121582732 [NEDD4L], 121553870 [MDM2], 121555414 [MDM2], 121559174 [MDM2], 121559813 [MDM2], 121561241 [MDM2], 121538032 [RNF41], 121545720 [RNF41], 121575125 [RNF41], 121577801 [RNF41], 121538457 [ITCH], 121545593 [ITCH], 121575574 [ITCH], 121577985 [ITCH], 121551066 [SMURF], 121568980 [SMURF], 121549935 [WWP1]) ubiquitinates pdgfra group.
* The complex of ldlrap1b group (ldlrap1b, 121539199 [LDLRAP1], 121549203 [LDLRAP1], si:dkey-19b23.8, 121559238 [LDLRAP1], 121566095 [LDLRAP1], 121580278 [LDLRAP1], 121585682 [LDLRAP1], 123484477 [LDLRAP1]) + 121573506 [DAB2]/121582824 [DAB2] binds ldlrb/121551043 [LDLR]/121569456 [LDLR].
* The complex of grk6 group (grk6, grk4, 121534934 [GRK1_7], 121536557 [GRK1_7], 121556788 [GRK1_7], 121564553 [GRK1_7], 121565135 [GRK1_7], 121580623 [GRK1_7], 121541513 [ADRBK], 121582681 [ADRBK], 121551943 [GRK4_5_6], 121581869 [GRK4_5_6], 121582697 [GRK4_5_6], 121585095 [GRK4_5_6]) + arrb1 group (arrb1, arrb2b, 121554600 [ARRB], 121573616 [ARRB], 121579815 [ARRB]) phosphorylates 121570067 [CCR5] group (121570067 [CCR5], 121586243 [CCR5], 121548245 [CXCR2], 121556225 [CXCR2], 121565258 [CXCR2], 121565900 [CXCR2], 121534725 [CXCR4], 121536227 [CXCR4], 121555914 [CXCR4], 121581559 [CXCR4]).
* 121537342 [RHOA] group (121537342 [RHOA], 121538165 [RHOA], 121538399 [RHOA], 121545275 [RHOA], 121545495 [RHOA], 121545542 [RHOA], 121575450 [RHOA], 121578110 [RHOA], 121578369 [RHOA]) binds 121551619 [IL2RB] group (121551619 [IL2RB], 121570585 [IL2RB], 121541304 [IL2RG], 121541305 [IL2RG]).
* 121537961 [SRC] group (121537961 [SRC], 121545784 [SRC], 121575593 [SRC], 121577962 [SRC]) phosphorylates cav1 group (cav1, cav2, 121531536 [CAV1], 121531534 [CAV2], 121575057 [CAV2], 121575218 [CAV2], 121578167 [CAV2], 121578516 [CAV2], 121575215 [CAV3], 121575877 [CAV3], 121577578 [CAV3]).
* ehd3/121548906 [EHD3] binds 121538586 [RBSN]/121545382 [RBSN].
* 121538586 [RBSN]/121545382 [RBSN] binds rab4a/121577977 [RAB4A] and 121533479 [EHD1] group (121533479 [EHD1], 121541848 [EHD1], 121545924 [EHD1], 121579495 [EHD1]).
* rab4a/121577977 [RAB4A] binds rufy2 group (rufy2, 121533061 [RUFY1_2], 121539292 [RUFY1_2], 121547699 [RUFY1_2]).
* 121533479 [EHD1] group binds rab11fip5b group (rab11fip5b, 121530890 [RAB11FIP1_2_5], 121536199 [RAB11FIP1_2_5], 121540903 [RAB11FIP1_2_5], 121568947 [RAB11FIP1_2_5], 121582382 [RAB11FIP1_2_5], 121584840 [RAB11FIP1_2_5]).
* rab11fip5b group binds rab11al group (rab11al, 121531504 [RAB11A], 121540023 [RAB11A], 121546368 [RAB11A], 121533583 [RAB11B], 121533585 [RAB11B], 121535065 [RAB11B], 121576788 [RAB11B], 121576790 [RAB11B], 121580776 [RAB11B]).
* 121571790 [VPS45]/121586891 [VPS45] binds 121538586 [RBSN]/121545382 [RBSN].
* 121549572 [CHMP5]/121556157 [CHMP5]/121569888 [CHMP5] binds vps4a group (vps4a, 121533445 [VPS4], 121535294 [VPS4], 121540277 [VPS4], 121580985 [VPS4]).
* vps4a group binds vta1/121552922 [VTA1].
* 121530870 [CHMP7]/121584165 [CHMP7] binds chmp4ba group (chmp4ba, chmp4c, 121538123 [CHMP4A_B], 121545469 [CHMP4A_B], 121575600 [CHMP4A_B]).
* chmp4ba group binds pdcd6ip/121572262 [PDCD6IP].
* chmp1b group (chmp1b, 121531807 [CHMP1], 121573707 [CHMP1], 121576702 [CHMP1]) binds the complex of vps4a group + vta1/121552922 [VTA1] and chmp2ba group (chmp2ba, chmp2bb, 121545101 [CHMP2A], 121547956 [CHMP2A], 121571730 [CHMP2B]).
* hgs/121570000 [HGS] binds stam/121537024 [STAM]/121554837 [STAM].
* mvb12a/mvb12ba/121530841 [FAM125] binds pdcd6ip/121572262 [PDCD6IP].

## Genes
* 121530669: vacuolar protein sorting-associated protein 37B-like [K12185]
* 121530728: arf-GAP with Rho-GAP domain, ANK repeat and PH domain-containing protein 3 [K12490]
* 121530841: multivesicular body subunit 12B [K12186]
* 121530870: charged multivesicular body protein 7 isoform X1 [K15053]
* 121530878: ras-related protein Rab-7a [K07897; EC 3.6.5.2]
* 121530890: rab11 family-interacting protein 1 isoform X1 [K12484]
* 121531504: ras-related protein Rab-11A isoform X1 [K07904]
* 121531534: caveolin-2-like [K12958]
* 121531536: caveolin-1 [K06278]
* 121531538: F-actin-capping protein subunit alpha-2 [K10364]
* cav2 (121531676): caveolin-2 [K12958]
* cav1 (121531677): caveolin-1 [K06278]
* 121531680: F-actin-capping protein subunit alpha-2 [K10364]
* 121531807: charged multivesicular body protein 1a [K12197]
* 121531847: sorting nexin-12 isoform X1 [K17918]
* 121531872: partitioning defective protein 6 [K06093]
* igf1ra (121531890): insulin-like growth factor 1a receptor isoform X1 [K05087; EC 2.7.10.1]
* 121531937: ADP-ribosylation factor 4-like [K07939]
* 121531961: IQ motif and SEC7 domain-containing protein 3-like isoform X1 [K12495]
* wash1 (121531963): WASH complex subunit 1 [K18461]
* tsg101a (121531987): tumor susceptibility 101a [K12183]
* 121532037: LOW QUALITY PROTEIN: neural Wiskott-Aldrich syndrome protein [K23612]
* snx1a (121532083): sorting nexin-1a isoform X1 [K17917]
* 121532188: GTPase HRas [K02833]
* sh3gl3b (121532225): endophilin-A3b [K11247]
* 121532249: early endosome antigen 1 [K12478]
* 121532523: stromal membrane-associated protein 1-like [K12486]
* 121532527: stromal membrane-associated protein 1-like [K12486]
* 121532550: rab11 family-interacting protein 4A-like isoform X1 [K12485]
* 121532567: LOW QUALITY PROTEIN: epsin-3 [K12471]
* 121532616: stromal membrane-associated protein 1-like [K12486]
* 121532838: stromal membrane-associated protein 1-like [K12486]
* 121533061: RUN and FYVE domain-containing protein 1 isoform X1 [K12482]
* 121533101: LOW QUALITY PROTEIN: stromal membrane-associated protein 1-like [K12486]
* 121533184: actin-related protein 2-A [K17260]
* 121533190: rab11 family-interacting protein 4A isoform X1 [K12485]
* 121533219: LOW QUALITY PROTEIN: dynamin-2 [K23484; EC 3.6.5.5]
* 121533339: dynamin-3 isoform X1 [K01528; EC 3.6.5.5]
* eps15 (121533404): epidermal growth factor receptor substrate 15 isoform X3 [K12472]
* 121533445: vacuolar protein sorting-associated protein 4B-like [K12196]
* 121533479: EH domain-containing protein 1 [K12483]
* 121533486: endophilin-A2 isoform X1 [K11247]
* 121533582: phosphatidylinositol 4-phosphate 5-kinase type-1 gamma isoform X1 [K00889; EC 2.7.1.68]
* 121533583: ras-related protein Rab-11B [K07905]
* 121533585: ras-related protein Rab-11B-like [K07905]
* 121533601: ras-related protein Rab-8A [K07901]
* 121533612: epidermal growth factor receptor substrate 15-like 1 isoform X1 [K12472]
* 121533733: MAD, mothers against decapentaplegic interacting protein [K04679]
* 121533770: arf-GAP with coiled-coil, ANK repeat and PH domain-containing protein 2 isoform X1 [K12489]
* dnajc6 (121533813): putative tyrosine-protein phosphatase auxilin isoform X1 [K09526]
* 121533963: platelet-derived growth factor receptor alpha-like [K04363; EC 2.7.10.1]
* arpc5b (121534070): actin-related protein 2/3 complex subunit 5b [K05754]
* zfyve27 (121534318): protrudin isoform X1 [K19368]
* 121534725: C-X-C chemokine receptor type 4 [K04189]
* rab11fip5b (121534839): rab11 family-interacting protein 5 [K12484]
* amph (121534876): amphiphysin isoform X6 [K12562]
* 121534922: transferrin receptor [K06503]
* 121534934: rhodopsin kinase grk7a-like [K00909; EC 2.7.11.14]
* 121535065: ras-related protein Rab-11B-like [K07905]
* 121535072: AP-2 complex subunit mu-A isoform X1 [K11826]
* 121535087: actin-related protein 2/3 complex subunit 5-like [K05754]
* 121535112: uncharacterized protein LOC121535112 isoform X1 [K12472]
* 121535161: partitioning defective protein 3 [K04237]
* 121535182: brefeldin A-inhibited guanine nucleotide-exchange protein 1-like [K18442]
* 121535276: TGF-beta receptor type-1-like isoform X1 [K04674; EC 2.7.11.30]
* 121535294: vacuolar protein sorting-associated protein 4B isoform X1 [K12196]
* 121535350: arf-GAP with GTPase, ANK repeat and PH domain-containing protein 3 [K12491]
* 121535360: ADP-ribosylation factor 1 [K07937]
* 121535405: protein kinase C iota type-like isoform X1 [K06069; EC 2.7.11.13]
* 121535424: epidermal growth factor receptor substrate 15-like 1 [K12472]
* 121535427: ras-related protein Rab-8A [K07901]
* 121535449: kinesin-1 heavy chain isoform X1 [K10396; EC 5.6.1.3]
* 121535512: endophilin-A2 isoform X2 [K11247]
* 121535557: epidermal growth factor receptor [K04361; EC 2.7.10.1]
* 121535570: dynamin-3 [K01528; EC 3.6.5.5]
* 121535671: phosphatidylinositol 4-phosphate 5-kinase type-1 gamma isoform X1 [K00889; EC 2.7.1.68]
* clta (121535760): LOW QUALITY PROTEIN: clathrin light chain A [K04644]
* vps37c (121535768): vacuolar protein sorting-associated protein 37C [K12185]
* 121536199: LOW QUALITY PROTEIN: rab11 family-interacting protein 2 [K12484]
* 121536227: C-X-C chemokine receptor type 4-like [K04189]
* si:ch211-168k14.2 (121536413): LOW QUALITY PROTEIN: phospholipase D1 [K01115; EC 3.1.4.4]
* bin1a (121536442): myc box-dependent-interacting protein 1 isoform X1 [K12562]
* 121536557: rhodopsin kinase GRK1-like [K00909; EC 2.7.11.14]
* 121536638: actin-related protein 3 [K18584]
* kif5c (121536708): kinesin heavy chain [K10396; EC 5.6.1.3]
* chmp2ba (121536935): charged multivesicular body protein 2Ba [K12192]
* 121536986: TGF-beta receptor type-2-like [K04388; EC 2.7.11.30]
* snx4 (121536987): sorting nexin-4 [K17919]
* 121537024: signal transducing adapter molecule 2 [K04705]
* 121537056: ras-related protein Rab-5B isoform X1 [K07888]
* iqsec2b (121537218): IQ motif and SEC7 domain-containing protein 1 [K12495]
* wipf1b (121537318): WAS/WASL-interacting protein family member 1 isoform X1 [K19475]
* 121537342: rho-related GTP-binding protein RhoA-A-like [K04513]
* 121537486: partitioning defective protein 6 [K06093]
* 121537646: actin-related protein 3 [K18584]
* 121537681: protein kinase C zeta type isoform X1 [K18952; EC 2.7.11.13]
* 121537714: heat shock 70 kDa protein [K03283]
* 121537898: ADP-ribosylation factor 3 [K07938]
* 121537935: arf-GAP with GTPase, ANK repeat and PH domain-containing protein 1 [K17848]
* 121537961: proto-oncogene tyrosine-protein kinase Src isoform X1 [K05704; EC 2.7.10.2]
* 121537985: arf-GAP with coiled-coil, ANK repeat and PH domain-containing protein 3 isoform X1 [K12489]
* 121538032: E3 ubiquitin-protein ligase NRDP1 [K11981; EC 2.3.2.27]
* kif5aa (121538114): kinesin family member 5Aa isoform X1 [K10396; EC 5.6.1.3]
* 121538117: IQ motif and SEC7 domain-containing protein 2 [K12495]
* 121538123: charged multivesicular body protein 4c [K12194]
* 121538165: rho-related GTP-binding protein RhoA-B [K04513]
* 121538324: brefeldin A-inhibited guanine nucleotide-exchange protein 2 isoform X1 [K18442]
* 121538399: rho-related GTP-binding protein RhoA-C-like [K04513]
* 121538457: E3 ubiquitin-protein ligase Itchy isoform X1 [K05632; EC 2.3.2.26]
* 121538497: cell division control protein 42 homolog isoform X1 [K04393]
* 121538564: IQ motif and SEC7 domain-containing protein 1-like isoform X1 [K12495]
* 121538586: rabenosyn-5 [K12481]
* 121538634: arf-GAP with Rho-GAP domain, ANK repeat and PH domain-containing protein 3 isoform X1 [K12490]
* 121539003: arf-GAP with SH3 domain, ANK repeat and PH domain-containing protein 1-like isoform X1 [K12488]
* 121539199: low density lipoprotein receptor adapter protein 1-B isoform X1 [K12474]
* 121539292: RUN and FYVE domain-containing protein 1 isoform X1 [K12482]
* 121539309: ADP-ribosylation factor 6 [K07941]
* 121539334: charged multivesicular body protein 3 [K12193]
* 121539399: arf-GAP with SH3 domain, ANK repeat and PH domain-containing protein 2-like isoform X1 [K12488]
* 121539498: EH domain-containing protein 4 isoform X1 [K12477]
* 121539517: sorting nexin-6 [K17920]
* 121539853: PH and SEC7 domain-containing protein 2-like isoform X1 [K12494]
* 121540023: ras-related protein Rab-11A-like [K07904]
* pdgfra (121540157): platelet-derived growth factor receptor alpha [K04363; EC 2.7.10.1]
* 121540243: epidermal growth factor receptor substrate 15 [K12472]
* 121540277: vacuolar protein sorting-associated protein 4B-like [K12196]
* 121540320: endophilin-A2 isoform X1 [K11247]
* 121540451: LOW QUALITY PROTEIN: putative tyrosine-protein phosphatase auxilin [K09526]
* 121540547: LOW QUALITY PROTEIN: neural Wiskott-Aldrich syndrome protein-like [K23612]
* washc4 (121540591): WASH complex subunit 4 [K18465]
* 121540889: E3 ubiquitin-protein ligase NEDD4-like [K10591; EC 2.3.2.26]
* 121540903: rab11 family-interacting protein 5 [K12484]
* 121541100: actin-related protein 2/3 complex subunit 5-like protein [K05754]
* 121541103: phosphatidylinositol-4-phosphate 5-kinase-like protein 1 [K13712; EC 2.7.1.68]
* 121541236: LOW QUALITY PROTEIN: ubiquitin carboxyl-terminal hydrolase 8-like [K11839; EC 3.4.19.12]
* 121541304: interleukin 2 receptor gamma [K05070]
* 121541305: interleukin 2 receptor gamma [K05070]
* 121541454: MAD, mothers against decapentaplegic interacting protein [K04679]
* 121541507: vacuolar protein sorting-associated protein 37B-like [K12185]
* 121541513: beta-adrenergic receptor kinase 2 isoform X1 [K00910; EC 2.7.11.15]
* zgc:100918 (121541536): ras-related protein rab7-like [K07897; EC 3.6.5.2]
* 121541616: vacuolar protein sorting-associated protein 29 isoform X1 [K18467]
* 121541617: actin-related protein 2/3 complex subunit 3-B [K05756]
* 121541642: phosphatidylinositol 4-phosphate 5-kinase type-1 beta isoform X1 [K00889; EC 2.7.1.68]
* 121541659: PH and SEC7 domain-containing protein 4 isoform X1 [K12494]
* 121541675: dynamin-1 isoform X12 [K01528; EC 3.6.5.5]
* 121541848: EH domain-containing protein 1 [K12483]
* ehd2a (121541898): EH domain-containing protein 2 isoform X1 [K12469]
* sparta (121542046): spartin a isoform X1 [K19366]
* vps36 (121542060): vacuolar protein-sorting-associated protein 36 [K12190]
* 121542114: sorting nexin-12 [K17918]
* 121542136: arf-GAP with Rho-GAP domain, ANK repeat and PH domain-containing protein 1 isoform X1 [K18439]
* 121542365: partitioning defective protein 6 [K06093]
* 121542570: WASH complex subunit 5-like [K18464]
* 121542581: TGF-beta receptor type-2 [K04388; EC 2.7.11.30]
* 121542694: phosphatidylinositol 4-phosphate 5-kinase type-1 alpha-like isoform X1 [K00889; EC 2.7.1.68]
* rab10 (121542760): ras-related protein Rab-10 [K07903]
* 121542781: sorting nexin-12 isoform X1 [K17918]
* cyth2 (121542894): cytohesin-2 isoform X1 [K18441]
* 121542937: epsin-1 isoform X1 [K12471]
* 121542996: cell division control protein 42 homolog [K04393]
* rab11al (121543102): RAB11a, member RAS oncogene family, like [K07904]
* 121543214: putative PIP5K1A and PSMD4-like protein [K00889; EC 2.7.1.68]
* 121543398: IQ motif and SEC7 domain-containing protein 3 isoform X1 [K12495]
* 121543438: ADP-ribosylation factor GTPase-activating protein 3 isoform X1 [K12493]
* 121543709: ADP-ribosylation factor 4 [K07939]
* 121544705: sorting nexin-6 [K17920]
* 121544722: EH domain-containing protein 4-like [K12477]
* 121544859: charged multivesicular body protein 3-like isoform X1 [K12193]
* 121544882: ADP-ribosylation factor 6 [K07941]
* ldlrap1b (121544996): low density lipoprotein receptor adapter protein 1b isoform X1 [K12474]
* asap2a (121545092): arf-GAP with SH3 domain, ANK repeat and PH domain-containing protein 2a isoform X1 [K12488]
* 121545101: charged multivesicular body protein 2a [K12191]
* 121545130: arf-GAP with SH3 domain, ANK repeat and PH domain-containing protein 3 isoform X1 [K12488]
* 121545275: rho-related GTP-binding protein RhoA-A-like [K04513]
* 121545330: vacuolar-sorting protein SNF8 [K12188]
* 121545382: rabenosyn-5 isoform X1 [K12481]
* 121545403: IQ motif and SEC7 domain-containing protein 1-like isoform X1 [K12495]
* 121545456: kinesin heavy chain [K10396; EC 5.6.1.3]
* 121545469: charged multivesicular body protein 4b [K12194]
* 121545495: rho-related GTP-binding protein RhoA-B [K04513]
* 121545542: rho-related GTP-binding protein RhoA-C [K04513]
* 121545593: E3 ubiquitin-protein ligase Itchy-like isoform X1 [K05632; EC 2.3.2.26]
* 121545645: cell division control protein 42 homolog isoform X1 [K04393]
* 121545667: IQ motif and SEC7 domain-containing protein 1 [K12495]
* 121545720: E3 ubiquitin-protein ligase NRDP1 [K11981; EC 2.3.2.27]
* 121545760: arf-GAP with coiled-coil, ANK repeat and PH domain-containing protein 3 isoform X1 [K12489]
* 121545784: proto-oncogene tyrosine-protein kinase Src-like isoform X1 [K05704; EC 2.7.10.2]
* agap2 (121545815): arf-GAP with GTPase, ANK repeat and PH domain-containing protein 2 isoform X1 [K17848]
* 121545856: ADP-ribosylation factor 3 isoform X1 [K07938]
* 121545924: EH domain-containing protein 1-like [K12483]
* prkcz (121545929): protein kinase C zeta type isoform X1 [K18952; EC 2.7.11.13]
* 121546023: brefeldin A-inhibited guanine nucleotide-exchange protein 2 [K18442]
* capza1b (121546082): F-actin-capping protein subunit alpha-1b [K10364]
* 121546170: IQ motif and SEC7 domain-containing protein 1-like [K12495]
* 121546282: ADP-ribosylation factor 4 [K07939]
* mvb12a (121546312): multivesicular body subunit 12A [K12186]
* 121546368: ras-related protein Rab-11A [K07904]
* usp8 (121546384): ubiquitin carboxyl-terminal hydrolase 8 isoform X2 [K11839; EC 3.4.19.12]
* arfgap2 (121546390): ADP-ribosylation factor GTPase-activating protein 2 isoform X1 [K12493]
* traf6 (121546400): TNF receptor-associated factor 6 [K03175; EC 2.3.2.27]
* 121546787: partitioning defective protein 6 [K06093]
* 121546988: uncharacterized protein LOC121546988 [K12494]
* smad3b (121547132): mothers against decapentaplegic homolog 3b [K23605]
* 121547179: ras-related protein Rab-5C-like [K07889]
* 121547208: uncharacterized protein LOC121547208 isoform X2 [K12485]
* 121547253: PH and SEC7 domain-containing protein 1-like [K12494]
* 121547271: vacuolar-sorting protein SNF8-like isoform X1 [K12188]
* 121547530: cytohesin-3-like [K18441]
* vps25 (121547594): vacuolar protein-sorting-associated protein 25 [K12189]
* rab4a (121547609): ras-related protein Rab-4A [K07879]
* 121547694: vacuolar protein sorting-associated protein 26A [K18466]
* 121547699: RUN and FYVE domain-containing protein 2-like isoform X1 [K12482]
* 121547705: cytohesin-1 isoform X1 [K18441]
* 121547731: charged multivesicular body protein 6-like [K12195]
* 121547752: sorting nexin-5-like isoform X1 [K17920]
* 121547956: charged multivesicular body protein 2a [K12191]
* 121548237: sorting nexin-1 [K17917]
* 121548245: C-X-C chemokine receptor type 1-like [K05050]
* 121548293: E3 ubiquitin-protein ligase NEDD4-like isoform X1 [K10591; EC 2.3.2.26]
* 121548318: vacuolar protein sorting-associated protein 35 isoform X1 [K18468]
* 121548658: ADP-ribosylation factor 6-like [K07941]
* snx3 (121548758): sorting nexin-3 [K17918]
* 121548906: EH domain-containing protein 3 isoform X1 [K12476]
* vta1 (121548915): vacuolar protein sorting-associated protein VTA1 homolog isoform X1 [K12199]
* 121548934: insulin-like growth factor 2 receptor [K06564]
* 121549179: LOW QUALITY PROTEIN: arf-GAP with SH3 domain, ANK repeat and PH domain-containing protein 2-like [K12488]
* 121549203: low density lipoprotein receptor adapter protein 1 [K12474]
* 121549395: ADP-ribosylation factor GTPase-activating protein 3 isoform X1 [K12493]
* 121549465: ADP-ribosylation factor 1 [K07937]
* 121549572: charged multivesicular body protein 5 [K12198]
* 121549646: melanoma receptor tyrosine-protein kinase isoform X1 [K04361; EC 2.7.10.1]
* 121549724: TGF-beta receptor type-1 isoform X1 [K04674; EC 2.7.11.30]
* 121549792: phospholipase D1 [K01115; EC 3.1.4.4]
* tfr1b (121549819): transferrin receptor 1b [K06503]
* sh3kbp1 (121549822): SH3 domain-containing kinase-binding protein 1 isoform X1 [K12470]
* 121549858: IQ motif and SEC7 domain-containing protein 3-like isoform X1 [K12495]
* 121549861: brefeldin A-inhibited guanine nucleotide-exchange protein 1 isoform X1 [K18442]
* 121549935: NEDD4-like E3 ubiquitin-protein ligase WWP1 isoform X1 [K05633; EC 2.3.2.26]
* 121549961: partitioning defective protein 3 [K04237]
* 121549974: kinesin-1 heavy chain [K10396; EC 5.6.1.3]
* 121550036: arf-GAP with SH3 domain, ANK repeat and PH domain-containing protein 1-like isoform X1 [K12488]
* sh3glb1a (121550089): endophilin-B1a [K11248]
* 121550174: ARF GTPase-activating protein GIT2 isoform X1 [K12487]
* 121550213: mothers against decapentaplegic homolog 2 [K04500]
* rab35b (121550231): ras-related protein Rab-35b [K07876]
* 121550259: fibroblast growth factor receptor 4 [K05095; EC 2.7.10.1]
* 121550286: phosphatidylinositol-4-phosphate 5-kinase-like protein 1 [K13712; EC 2.7.1.68]
* 121550287: endophilin-B2 isoform X1 [K21269]
* ap2a1 (121550296): AP-2 complex subunit alpha-2 isoform X1 [K11824]
* 121550329: ras-related protein Rab-35 [K07876]
* 121550344: heat shock 70 kDa protein-like [K03283]
* 121550389: rab11 family-interacting protein 4A isoform X1 [K12485]
* 121550500: actin-related protein 3 [K18584]
* 121550536: ras-related protein Rab-5C [K07889]
* 121550595: ADP-ribosylation factor 2 [K07937]
* 121550913: E3 ubiquitin-protein ligase CBL isoform X1 [K04707; EC 2.3.2.27]
* 121551043: low-density lipoprotein receptor [K12473]
* 121551066: E3 ubiquitin-protein ligase SMURF2 [K04678; EC 2.3.2.26]
* 121551181: vacuolar protein sorting-associated protein 37D [K12185]
* 121551200: cytohesin-1 isoform X1 [K18441]
* 121551263: cytohesin-3 isoform X1 [K18441]
* 121551311: LOW QUALITY PROTEIN: dynamin-2 [K23484; EC 3.6.5.5]
* 121551380: cytohesin-3 [K18441]
* 121551451: actin-related protein 2/3 complex subunit 1A-B [K05757]
* hgs (121551478): hepatocyte growth factor-regulated tyrosine kinase substrate isoform X1 [K12182]
* 121551480: AP-1 complex subunit beta-1 isoform X1 [K11825]
* 121551488: epsin-3 [K12471]
* 121551513: charged multivesicular body protein 6-like [K12195]
* 121551619: interleukin 2 receptor beta [K05069]

This pathway is Endocytosis - Coregonus clupeaformis (lake whitefish).
KEGG pathway cclu04144
Class: Cellular Processes > Transport and catabolism

Endocytosis is a mechanism for cells to remove ligands, nutrients, and plasma membrane (PM) proteins, and lipids from the cell surface, bringing them into the cell interior. Transmembrane proteins entering through clathrin-dependent endocytosis (CDE) have sequences in their cytoplasmic domains that bind to the APs (adaptor-related protein complexes) and enable their rapid removal from the PM. In addition to APs and clathrin, there are numerous accessory proteins including dynamin. Depending on the various proteins that enter the endosome membrane, these cargoes are sorted to distinct destinations. Some cargoes, such as nutrient receptors, are recycled back to the PM. Ubiquitylated membrane proteins, such as activated growth-factor receptors, are sorted into intraluminal vesicles and eventually end up in the lysosome lumen via multivesicular endosomes (MVEs). There are distinct mechanisms of clathrin-independent endocytosis (CIE) depending upon the cargo and the cell type.
